Organism: Tripterygium wilfordii
Source: MapMan bin assignment (PLAZA 5.0)

Genes assigned to this bin (1):
- TWI53G0494

MapMan bin: Secondary metabolism > terpenoids > carotenoid biosynthesis > carotenes > carotenoid isomerase (CrtISO)
Identifier: 9.1.6.1.7
Parent bin: Secondary metabolism > terpenoids > carotenoid biosynthesis > carotenes
